(R)-pantothenate biosynthesis in Pseudotabrizicola algicola

Class: Cofactor biosynthesis. Proteins placed by automatic annotation (unreviewed entries).

Sub-pathway: (R)-pantoate from 3-methyl-2-oxobutanoate
Step 1 of 2: 3-methyl-2-oxobutanoate hydroxymethyltransferase (EC 2.1.2.11). Genes: panB (G3572_11580, A0A6B3RLC4)
  (6R)-5,10-methylene-5,6,7,8-tetrahydrofolate + 3-methyl-2-oxobutanoate + H2O = 2-dehydropantoate + (6S)-5,6,7,8-tetrahydrofolate [RHEA:11824]

Sub-pathway: (R)-pantothenate from (R)-pantoate and beta-alanine
Step 1 of 1: pantoate--beta-alanine ligase (AMP-forming) (EC 6.3.2.1). Genes: panC (G3572_11575, A0A6B3RV46)
  (R)-pantoate + beta-alanine + ATP = (R)-pantothenate + AMP + diphosphate + H(+) [RHEA:10912]
